A KEGG organism pathway
Organism: Yersinia fenwicki NZRM 4767
Projected from a reference pathway through KEGG orthologs, so not all of it need apply to this organism.
Only part of this genome's gene assignments is listed here.

Reactions
Phenylpyruvate <=> L-Phenylalanine. L-Phenylalanine + 2-Oxoglutarate <=> Phenylpyruvate + L-Glutamate (R00694, EC 2.6.1.9). Catalysed by histidinol-phosphate aminotransferase: hisC (ACF3VQ_13535).

The pathway described above: Phenylalanine metabolism - Yersinia fenwicki NZRM 4767
KEGG pathway yfe00360
Class: Metabolism > Amino acid metabolism
